A KEGG organism pathway
Organism: Pectobacterium odoriferum (Prokaryotes > Bacteria > Enterobacteria > Pectobacterium)
The steps and any description are KEGG's general ones. This genome's genes are matched to them by orthology.

## Reaction sequence 1
(1) Oxaloacetate => Phosphoenolpyruvate. ATP + Oxaloacetate <=> ADP + Phosphoenolpyruvate + CO2 (R00341, EC 4.1.1.49). Catalysed by phosphoenolpyruvate carboxykinase (ATP): BCS7_19445.
(2) Phosphoenolpyruvate <=> 2-Phospho-D-glycerate. 2-Phospho-D-glycerate <=> Phosphoenolpyruvate + H2O (R00658, EC 4.2.1.11). Catalysed by enolase 1/2/3: eno (BCS7_17060).
(3) 2-Phospho-D-glycerate <=> 3-Phospho-D-glycerate (R01518, EC 5.4.2.11). Catalysed by 2,3-bisphosphoglycerate-dependent phosphoglycerate mutase: gpmA (BCS7_06475); 2,3-bisphosphoglycerate-dependent phosphoglycerate mutase: BCS7_18385.
(4) 3-Phospho-D-glycerate <=> 3-Phospho-D-glyceroyl phosphate. ATP + 3-Phospho-D-glycerate <=> ADP + 3-Phospho-D-glyceroyl phosphate (R01512, EC 2.7.2.3). Catalysed by phosphoglycerate kinase: BCS7_18460.
(5) 3-Phospho-D-glyceroyl phosphate <=> D-Glyceraldehyde 3-phosphate. D-Glyceraldehyde 3-phosphate + Orthophosphate + NAD+ <=> 3-Phospho-D-glyceroyl phosphate + NADH + H+ (R01061, EC 1.2.1.12). Catalysed by glyceraldehyde 3-phosphate dehydrogenase (phosphorylating): BCS7_10145.
(6) D-Glyceraldehyde 3-phosphate <=> Glycerone phosphate (R01015, EC 5.3.1.1). Catalysed by triosephosphate isomerase (TIM): BCS7_20415.
(7) Glycerone phosphate + D-Glyceraldehyde 3-phosphate <=> D-Fructose 1,6-bisphosphate. D-Fructose 1,6-bisphosphate <=> Glycerone phosphate + D-Glyceraldehyde 3-phosphate (R01068, EC 4.1.2.13). Catalysed by fructose-bisphosphate aldolase, class II: BCS7_18455.
(8) D-Fructose 1,6-bisphosphate => D-Fructose 6-phosphate. D-Fructose 1,6-bisphosphate + H2O <=> D-Fructose 6-phosphate + Orthophosphate (R00762, EC 3.1.3.11). Catalysed by fructose-1,6-bisphosphatase II: BCS7_20395; fructose-1,6-bisphosphatase I: BCS7_18530.

## Reaction sequence 2
(1) Pyruvate + Thiamin diphosphate => 2-(alpha-Hydroxyethyl)thiamine diphosphate. Pyruvate + Thiamin diphosphate <=> 2-(alpha-Hydroxyethyl)thiamine diphosphate + CO2 (R00014, EC 1.2.4.1). Catalysed by pyruvate dehydrogenase E1 component: aceE (BCS7_17875).
(2) 2-(alpha-Hydroxyethyl)thiamine diphosphate + Enzyme N6-(lipoyl)lysine <=> [Dihydrolipoyllysine-residue acetyltransferase] S-acetyldihydrolipoyllysine + Thiamin diphosphate (R03270, EC 1.2.4.1). Catalysed by pyruvate dehydrogenase E1 component: aceE.
(3) [Dihydrolipoyllysine-residue acetyltransferase] S-acetyldihydrolipoyllysine <=> Acetyl-CoA + Enzyme N6-(dihydrolipoyl)lysine. Acetyl-CoA + Enzyme N6-(dihydrolipoyl)lysine <=> CoA + [Dihydrolipoyllysine-residue acetyltransferase] S-acetyldihydrolipoyllysine (R02569, EC 2.3.1.12). Catalysed by pyruvate dehydrogenase E2 component (dihydrolipoyllysine-residue acetyltransferase): aceF (BCS7_17870).
* Alternative to steps 1-3: Pyruvate => Acetyl-CoA. Pyruvate + CoA + NAD+ <=> Acetyl-CoA + CO2 + NADH + H+ (R00209, EC 1.2.1.104). Catalysed by pyruvate dehydrogenase E1 component: aceE; dihydrolipoyl dehydrogenase: BCS7_17865; pyruvate dehydrogenase E2 component (dihydrolipoyllysine-residue acetyltransferase): aceF. Alternatively: 2 Reduced ferredoxin + Acetyl-CoA + CO2 + 2 H+ <=> 2 Oxidized ferredoxin + Pyruvate + CoA (R01196, EC 1.2.7.1). Catalysed by pyruvate-ferredoxin/flavodoxin oxidoreductase: BCS7_03540. Alternatively: Pyruvate + CoA + Oxidized flavodoxin <=> Acetyl-CoA + CO2 + Reduced flavodoxin (R10866, EC 1.2.8.1). Catalysed by pyruvate-ferredoxin/flavodoxin oxidoreductase: BCS7_03540.
(4) Enzyme N6-(dihydrolipoyl)lysine <=> Enzyme N6-(lipoyl)lysine. Enzyme N6-(dihydrolipoyl)lysine + NAD+ <=> Enzyme N6-(lipoyl)lysine + NADH + H+ (R07618, EC 1.8.1.4). Catalysed by dihydrolipoyl dehydrogenase: BCS7_17865.

## Reaction sequence 3 (genes listed for only part of it)
(1) alpha-D-Glucose => alpha-D-Glucose 6-phosphate. Reaction R01786 or R02189 or R09085. No gene is listed for this step.
(2) alpha-D-Glucose 6-phosphate <=> D-Fructose 6-phosphate (R13199, EC 5.3.1.9). Catalysed by glucose-6-phosphate isomerase: pgi (BCS7_18775).
(3) D-Fructose 6-phosphate => D-Fructose 1,6-bisphosphate. ATP + D-Fructose 6-phosphate <=> ADP + D-Fructose 1,6-bisphosphate (R00756, EC 2.7.1.11). Catalysed by 6-phosphofructokinase 1: BCS7_10100, BCS7_20545.
(4) D-Fructose 1,6-bisphosphate <=> Glycerone phosphate + D-Glyceraldehyde 3-phosphate. Reaction R01068 (BCS7_18455), as in step 7 of reaction sequence 1.
(5) Glycerone phosphate <=> D-Glyceraldehyde 3-phosphate. Reaction R01015 (BCS7_20415), as in step 6 of reaction sequence 1.
(6) D-Glyceraldehyde 3-phosphate <=> 3-Phospho-D-glyceroyl phosphate. Reaction R01061 (BCS7_10145), as in step 5 of reaction sequence 1.
(7) 3-Phospho-D-glyceroyl phosphate <=> 3-Phospho-D-glycerate. Reaction R01512 (BCS7_18460), as in step 4 of reaction sequence 1.
(8) 3-Phospho-D-glycerate <=> 2-Phospho-D-glycerate. Reaction R01518 (gpmA, BCS7_18385), as in step 3 of reaction sequence 1.
(9) 2-Phospho-D-glycerate <=> Phosphoenolpyruvate. Reaction R00658 (eno), as in step 2 of reaction sequence 1.
(10) Phosphoenolpyruvate => Pyruvate. ATP + Pyruvate <=> ADP + Phosphoenolpyruvate (R00200, EC 2.7.1.40). Catalysed by pyruvate kinase: BCS7_09165, BCS7_12245.

## Further reactions
* alpha-D-Glucose <=> beta-D-Glucose (R01602, EC 5.1.3.3). Catalysed by aldose 1-epimerase: galM (BCS7_06505).
* alpha-D-Glucose 6-phosphate <=> beta-D-Glucose 6-phosphate (R02739, EC 5.1.3.15, 5.3.1.9). Catalysed by glucose-6-phosphate 1-epimerase: BCS7_10140; glucose-6-phosphate isomerase: pgi.
* alpha-D-Glucose 6-phosphate <=> beta-D-Fructose 6-phosphate (R02740, EC 5.3.1.9). Catalysed by glucose-6-phosphate isomerase: pgi.
* Pyruvate <=> Phosphoenolpyruvate. ATP + Pyruvate + H2O <=> AMP + Phosphoenolpyruvate + Orthophosphate (R00199, EC 2.7.9.2). Catalysed by pyruvate, water dikinase: BCS7_12315.
* Acetate => Acetyl-CoA. ATP + Acetate + CoA <=> AMP + Diphosphate + Acetyl-CoA (R00235, EC 6.2.1.1). Catalysed by acetyl-CoA synthetase: BCS7_03475.
* Acetaldehyde <=> Acetate. Acetaldehyde + NADP+ + H2O <=> Acetate + NADPH + H+ (R00711, EC 1.2.1.-). Catalysed by aldehyde dehydrogenase: BCS7_00270.
* Ethanol <=> Acetaldehyde. Ethanol + NADP+ <=> Acetaldehyde + NADPH + H+ (R00746, EC 1.1.1.2). Catalysed by alcohol/geraniol dehydrogenase (NADP+): BCS7_15155; alcohol dehydrogenase (NADP+): BCS7_18635.
* Ethanol <=> Acetaldehyde. Ethanol + NAD+ <=> Acetaldehyde + NADH + H+ (R00754, EC 1.1.1.1). Catalysed by S-(hydroxymethyl)glutathione dehydrogenase / alcohol dehydrogenase: BCS7_08340; acetaldehyde dehydrogenase / alcohol dehydrogenase: BCS7_10235; alcohol dehydrogenase, propanol-preferring: adhP (BCS7_15165), adhP (BCS7_16980).
* D-Glucose 1-phosphate => alpha-D-Glucose. D-Glucose 1-phosphate + H2O <=> alpha-D-Glucose + Orthophosphate (R00947, EC 3.1.3.10). Catalysed by glucose-1-phosphatase: BCS7_21605.
* D-Glucose 1-phosphate <=> alpha-D-Glucose 6-phosphate (R00959, EC 5.4.2.2). Catalysed by phosphoglucomutase: BCS7_06245.
* D-Glucose => alpha-D-Glucose 6-phosphate. Protein N(pi)-phospho-L-histidine + D-Glucose <=> Protein histidine + alpha-D-Glucose 6-phosphate (R02738, EC 2.7.1.199). Catalysed by sugar PTS system EIIA component: BCS7_03940; glucose PTS system EIICB or EIICBA component: BCS7_12510; maltose/glucose PTS system EIICB component: BCS7_15300.
* Salicin => Salicin 6-phosphate. Protein N(pi)-phospho-L-histidine + Salicin <=> Protein histidine + Salicin 6-phosphate (R04394, EC 2.7.1.-). Catalysed by beta-glucoside (arbutin/salicin/cellobiose) PTS system EIICB component: BCS7_10890; sugar PTS system EIIA component: BCS7_03940.
* Salicin 6-phosphate => beta-D-Glucose 6-phosphate. Salicin 6-phosphate + H2O <=> Salicyl alcohol + beta-D-Glucose 6-phosphate (R05134, EC 3.2.1.86). Catalysed by 6-phospho-beta-glucosidase: BCS7_00060, BCS7_02775, BCS7_03785, BCS7_06865, BCS7_07280, BCS7_17445, BCS7_21080.
* Arbutin => Arbutin 6-phosphate. Protein N(pi)-phospho-L-histidine + Arbutin <=> Protein histidine + Arbutin 6-phosphate (R05132, EC 2.7.1.-). Catalysed by beta-glucoside (arbutin/salicin/cellobiose) PTS system EIICB component: BCS7_10890; sugar PTS system EIIA component: BCS7_03940.
* Arbutin 6-phosphate => beta-D-Glucose 6-phosphate. Arbutin 6-phosphate + H2O <=> Hydroquinone + beta-D-Glucose 6-phosphate (R05133, EC 3.2.1.86). Catalysed by 6-phospho-beta-glucosidase: BCS7_00060, BCS7_02775, BCS7_03785, BCS7_06865, BCS7_07280, BCS7_17445, BCS7_21080.

The pathway described above: Glycolysis / Gluconeogenesis - Pectobacterium odoriferum
KEGG pathway pcv00010
Class: Metabolism > Carbohydrate metabolism

Glycolysis is the process of converting glucose into pyruvate and generating small amounts of ATP (energy) and NADH (reducing power). It is a central pathway that produces important precursor metabolites: six-carbon compounds of glucose-6P and fructose-6P and three-carbon compounds of glycerone-P, glyceraldehyde-3P, glycerate-3P, phosphoenolpyruvate, and pyruvate. Acetyl-CoA, another important precursor metabolite, is produced by oxidative decarboxylation of pyruvate. When the enzyme genes of this pathway are examined in completely sequenced genomes, the reaction steps of three-carbon compounds from glycerone-P to pyruvate form a conserved core module, which is found in almost all organisms and which sometimes contains operon structures in bacterial genomes. Gluconeogenesis is a synthesis pathway of glucose from noncarbohydrate precursors. It is essentially a reversal of glycolysis with minor variations of alternative paths.

## Modules complete in this genome
* Glycolysis, core module involving three-carbon compounds (M00002)
* Gluconeogenesis, oxaloacetate => fructose-6P (M00003)
* Pyruvate oxidation, pyruvate => acetyl-CoA (M00307)
